Organism: Marinicella litoralis. Proteins placed by automatic annotation (unreviewed entries).

Member: glutathione gamma-glutamate hydrolase (EC 3.4.19.13); gamma-glutamyltransferase (EC 2.3.2.2). Genes: C8D91_0013 (A0A4R6XT80)
  an S-substituted glutathione + H2O = an S-substituted L-cysteinylglycine + L-glutamate [RHEA:59468]
  an N-terminal (5-L-glutamyl)-[peptide] + an alpha-amino acid = 5-L-glutamyl amino acid + an N-terminal L-alpha-aminoacyl-[peptide] [RHEA:23904]
  glutathione + H2O = L-cysteinylglycine + L-glutamate [RHEA:28807]
Member: glutathione gamma-glutamate hydrolase (EC 3.4.19.13); gamma-glutamyltransferase (EC 2.3.2.2). Genes: C8D91_0724 (A0A4R6XZV2)
  an S-substituted glutathione + H2O = an S-substituted L-cysteinylglycine + L-glutamate [RHEA:59468]
  glutathione + H2O = L-cysteinylglycine + L-glutamate [RHEA:28807]
  an N-terminal (5-L-glutamyl)-[peptide] + an alpha-amino acid = 5-L-glutamyl amino acid + an N-terminal L-alpha-aminoacyl-[peptide] [RHEA:23904]

Pathway: glutathione metabolism (sulfur metabolism) in Marinicella litoralis.
